Organism: Caballeronia catudaia. Proteins placed by automatic annotation (unreviewed entries).

Member: glucosamine-1-phosphate N-acetyltransferase (EC 2.3.1.157); UDP-N-acetylglucosamine diphosphorylase (EC 2.7.7.23). Genes: glmU (AWB75_04772, A0A158CA41)
  alpha-D-glucosamine 1-phosphate + acetyl-CoA = N-acetyl-alpha-D-glucosamine 1-phosphate + CoA + H(+) [RHEA:13725]
  N-acetyl-alpha-D-glucosamine 1-phosphate + UTP + H(+) = UDP-N-acetyl-alpha-D-glucosamine + diphosphate [RHEA:13509]
Member: UDP-3-O-(3-hydroxymyristoyl)glucosamine N-acyltransferase (EC 2.3.1.191). Genes: lpxD (AWB75_02752, A0A158AYK4)
  a UDP-3-O-[(3R)-3-hydroxyacyl]-alpha-D-glucosamine + a (3R)-hydroxyacyl-[ACP] = a UDP-2-N,3-O-bis[(3R)-3-hydroxyacyl]-alpha-D-glucosamine + holo-[ACP] + H(+) [RHEA:53836]
Member: lipid-A-disaccharide synthase (EC 2.4.1.182). Genes: lpxB (AWB75_02755, A0A158AYW0)
  a lipid X + a UDP-2-N,3-O-bis[(3R)-3-hydroxyacyl]-alpha-D-glucosamine = a lipid A disaccharide + UDP + H(+) [RHEA:67828]

Pathway: LPS lipid A biosynthesis (bacterial outer membrane biogenesis) in Caballeronia catudaia.
